RNA processing > RNA surveillance > mRNA deadenylation-dependent decay > XRN4-exoribonuclease cofactor (LARP1)
Arabidopsis thaliana, MapMan bin assignment (PLAZA 5.0)

Identifier: 16.4.2.4
Parent bin: RNA processing > RNA surveillance > mRNA deadenylation-dependent decay

Genes assigned to this bin (1):
- LARP1a (LA RNA-binding protein)
